Cdc25a
Organism: Mus musculus (translated from human by orthology)
Modification: phosphorylation
Protein name: M-phase inducer phosphatase 1

Substrates and sites (the sources may list a subunit or partner of the modifying enzyme):
Cdk1: Thr14 [Reactome, SIGNOR; PMID 10454565]; Tyr15 [REACH, Reactome, SIGNOR; PMID 10454565, 18794133]
Cdk2: Thr14 [SIGNOR; PMID 10454565, 12411508, 22263797]; Tyr15 [KEA, REACH, Reactome, SIGNOR; PMID 15659558, 10454565, 27485204]
Cdk4: Tyr17 [SIGNOR; PMID 23429262]
Cdk6: Tyr24 [SIGNOR; PMID 23429262]